Organism: Haloarchaeobius iranensis. Proteins placed by automatic annotation (unreviewed entries).

Sub-pathway: NAD(+) from deamido-NAD(+) (ammonia route)
Step 1 of 1: NAD(+) synthase (EC 6.3.1.5). Genes: nadE (SAMN05192554_11365, A0A1G9Y8Q7)
  deamido-NAD(+) + NH4(+) + ATP = AMP + diphosphate + NAD(+) + H(+) [RHEA:21188]

Sub-pathway: NAD(+) from nicotinamide D-ribonucleotide
Step 1 of 1: nicotinamide-nucleotide adenylyltransferase (EC 2.7.7.1). Genes: SAMN05192554_102253 (A0A1G9TBP0)
  beta-nicotinamide D-ribonucleotide + ATP + H(+) = diphosphate + NAD(+) [RHEA:21360]

Sub-pathway: nicotinate D-ribonucleotide from nicotinate
Step 1 of 1: nicotinate phosphoribosyltransferase (EC 6.3.4.21). Genes: SAMN05192554_11067 (A0A1G9XDT4)
  5-phospho-alpha-D-ribose 1-diphosphate + nicotinate + ATP + H2O = nicotinate beta-D-ribonucleotide + ADP + phosphate + diphosphate [RHEA:36163]

Sub-pathway: quinolinate from L-kynurenine
Step 2 of 3: kynureninase (EC 3.7.1.3). Genes: SAMN05192554_12019 (A0A1G9ZFJ0)
  L-kynurenine + H2O = anthranilate + L-alanine + H(+) [RHEA:16813]
  3-hydroxy-L-kynurenine + H2O = 3-hydroxyanthranilate + L-alanine + H(+) [RHEA:25143]

Sub-pathway: quinolinate from iminoaspartate
Step 1 of 1: quinolinate synthase (EC 2.5.1.72). Genes: nadA (SAMN05192554_12236, A0A1G9ZSX6)
  iminosuccinate + dihydroxyacetone phosphate = quinolinate + phosphate + 2 H2O + H(+) [RHEA:25888]

Sub-pathway: nicotinate D-ribonucleotide from quinolinate
Step 1 of 1: nicotinate-nucleotide diphosphorylase (carboxylating) (EC 2.4.2.19). Genes: SAMN05192554_12234 (A0A1G9ZT45)
  nicotinate beta-D-ribonucleotide + CO2 + diphosphate = quinolinate + 5-phospho-alpha-D-ribose 1-diphosphate + 2 H(+) [RHEA:12733]

Not placed at a step:
Other members. Genes: SAMN05192554_12235 (A0A1G9ZRY8)

Pathway: NAD(+) biosynthesis (cofactor biosynthesis) in Haloarchaeobius iranensis.
